Pathway: GnRH secretion - Capra hircus (goat)
KEGG pathway chx04929
Organism: Capra hircus (goat) (Eukaryotes > Animals > Mammals > Artiodactyla)
Derived from the reference map by orthology, which does not show that the pathway is active here.
Class: Organismal Systems > Endocrine system

Hypothalamic gonadotropin-releasing hormone (GnRH) neurons are key regulators of reproduction. They release GnRH into the portal circulation. In turn, GnRH stimulates the pituitary gland to secrete follicle-stimulating hormone and luteinizing hormone (LH) to regulate gonadal functions. Gonadal steroids provide feedback to regulate GnRH release. GnRH neurons express the kisspeptin receptor, GPR 54, and kisspeptins potently stimulate the release of GnRH by depolarising and inducing sustained action potential firing in GnRH neurons. It is also demonstrated that Kisspeptin-GPR54 system positively regulates the GnRH expression  with a time course consistent with activation of Akt and MAP kinase signaling pathways.

[Interactions and regulation (reference wiring, genes placed by orthology)]
* CACNA1G/CACNA1I is linked to TRPC1/TRPC4/TRPC5 (relation type not given).
* GABBR1/GABBR2 is linked to KCNJ11 group (KCNJ11, KCNJ3, KCNJ6, KCNJ9, KCNJ5) (relation type not given).
* Estradiol-17beta is linked to KISS1 (relation type not given).
* KISS1 is linked to KISS1R (relation type not given).
* KISS1R is linked to GNA11/102189950 [GNAQ], PIK3R2 group (PIK3R2, PIK3R3, PIK3R1, PIK3CA, PIK3CD, PIK3CB) and ARRB2/ARRB1 (relation type not given).
* GNA11/102189950 [GNAQ] is linked to PLCB2 group (PLCB2, PLCB4, PLCB1, PLCB3) (relation type not given).
* PLCB2 group is linked to Diacylglycerol and D-myo-Inositol 1,4,5-trisphosphate (relation type not given).
* Diacylglycerol is linked to PRKCA/PRKCB/PRKCG, TRPC1/TRPC4/TRPC5 and KCNJ11 group (relation type not given).
* PRKCA/PRKCB/PRKCG is linked to HRAS/KRAS/NRAS and KCNN1 group (KCNN1, KCNN2, KCNN3, KCNN4) (relation type not given).
* HRAS/KRAS/NRAS is linked to RAF1 (relation type not given).
* RAF1 is linked to MAP2K1/MAP2K2 (relation type not given).
* MAP2K1/MAP2K2 is linked to MAPK1/MAPK3 (relation type not given).
* MAPK1/MAPK3 is linked to GNRH2P/GNRH1 (relation type not given).
* D-myo-Inositol 1,4,5-trisphosphate is linked to ITPR1/ITPR2/ITPR3 (relation type not given).
* ITPR1/ITPR2/ITPR3 is linked to Calcium cation (relation type not given).
* Calcium cation is linked to PRKCA/PRKCB/PRKCG (relation type not given).
* ARRB2/ARRB1 is linked to MAPK1/MAPK3 (relation type not given).
* PIK3R2 group is linked to AKT1/AKT3/AKT2 (relation type not given).
* AKT1/AKT3/AKT2 is linked to GNRH2P/GNRH1 (relation type not given).
* Testosterone is linked to KISS1 (relation type not given).
* Estradiol-17beta is linked to ESR2 and GPER1 (relation type not given).
* ESR2 is linked to CACNA1G and CACNA1I (relation type not given).

[Genes]
* PIK3CA (102168391): phosphatidylinositol 4,5-bisphosphate 3-kinase catalytic subunit alpha isoform [K00922; EC 2.7.1.153]
* PIK3CD (102177551): phosphatidylinositol 4,5-bisphosphate 3-kinase catalytic subunit delta isoform isoform X1 [K00922; EC 2.7.1.153]
* PIK3CB (102185042): phosphatidylinositol 4,5-bisphosphate 3-kinase catalytic subunit beta isoform [K00922; EC 2.7.1.153]
* PIK3R2 (102170135): phosphatidylinositol 3-kinase regulatory subunit beta isoform X1 [K02649]
* PIK3R3 (102179343): phosphatidylinositol 3-kinase regulatory subunit gamma [K02649]
* PIK3R1 (102188710): phosphatidylinositol 3-kinase regulatory subunit alpha isoform X1 [K02649]
* PRKCA (102180890): protein kinase C alpha type [K02677; EC 2.7.11.13]
* HRAS (102186668): GTPase HRas isoform X1 [K02833]
* GPER1 (106503626): G-protein coupled estrogen receptor 1 [K04246]
* RAF1 (108638619): RAF proto-oncogene serine/threonine-protein kinase [K04366; EC 2.7.11.1]
* MAP2K1 (102190520): dual specificity mitogen-activated protein kinase kinase 1 isoform X4 [K04368; EC 2.7.12.2]
* MAP2K2 (102175285): dual specificity mitogen-activated protein kinase kinase 2 [K04369; EC 2.7.12.2]
* MAPK1 (102186040): mitogen-activated protein kinase 1 [K04371; EC 2.7.11.24]
* MAPK3 (102188824): mitogen-activated protein kinase 3 [K04371; EC 2.7.11.24]
* ARRB2 (102186433): beta-arrestin-2 isoform X1 [K04439]
* ARRB1 (102189417): beta-arrestin-1 isoform X3 [K04439]
* AKT1 (100860904): RAC-alpha serine/threonine-protein kinase [K04456; EC 2.7.11.1]
* AKT3 (102174051): RAC-gamma serine/threonine-protein kinase isoform X1 [K04456; EC 2.7.11.1]
* AKT2 (102187521): RAC-beta serine/threonine-protein kinase [K04456; EC 2.7.11.1]
* GABBR1 (102186068): gamma-aminobutyric acid type B receptor [K04615]
* GABBR2 (102186689): gamma-aminobutyric acid type B receptor [K04615]
* 102189950: guanine nucleotide-binding protein G(q) subunit alpha [K04634]
* GNA11 (102177328): guanine nucleotide-binding protein subunit alpha-11 [K04635]
* CACNA1C (100861292): voltage-dependent L-type calcium channel subunit alpha-1C isoform X1 [K04850]
* CACNA1D (102174706): voltage-dependent L-type calcium channel subunit alpha-1D [K04851]
* CACNA1F (102189746): voltage-dependent L-type calcium channel subunit alpha-1F isoform X1 [K04853]
* CACNA1G (102187163): voltage-dependent T-type calcium channel subunit alpha-1G isoform X1 [K04854]
* CACNA1I (102185724): LOW QUALITY PROTEIN: voltage-dependent T-type calcium channel subunit alpha-1I [K04856]
* CACNA1S (102176151): voltage-dependent L-type calcium channel subunit alpha-1S [K04857]
* KCNN1 (102170962): potassium intermediate/small conductance calcium-activated channel subfamily N member 1 [K04942]
* KCNN2 (102185838): potassium intermediate/small conductance calcium-activated channel subfamily N member 2 [K04943]
* KCNN3 (102178962): potassium intermediate/small conductance calcium-activated channel subfamily N member 3 [K04944]
* KCNN4 (102187889): potassium intermediate/small conductance calcium-activated channel subfamily N member 4 [K04945]
* HCN1 (102187000): hyperpolarization activated cyclic nucleotide-gated potassium channel 1 [K04954]
* HCN2 (102171060): hyperpolarization activated cyclic nucleotide-gated potassium channel 2 [K04955]
* HCN3 (102187822): hyperpolarization activated cyclic nucleotide-gated potassium channel 3 [K04956]
* ITPR1 (102188092): inositol 1,4,5-trisphosphate receptor type 1 isoform X1 [K04958]
* ITPR2 (102170858): inositol 1,4,5-trisphosphate receptor type 2 [K04959]
* ITPR3 (102184768): inositol 1,4,5-trisphosphate receptor type 3 [K04960]
* TRPC1 (102177932): short transient receptor potential channel 1 isoform X3 [K04964]
* TRPC4 (102172166): transient receptor potential cation channel subfamily C member 4 [K04967]
* TRPC5 (102185159): short transient receptor potential channel 5 [K04968]
* KCNJ3 (102176650): G protein-activated inward rectifier potassium channel 1 isoform X1 [K04997]
* KCNJ5 (102169739): G protein-activated inward rectifier potassium channel 4 [K04999]
* KCNJ6 (102176463): G protein-activated inward rectifier potassium channel 2 [K05000]
* KCNJ9 (102170924): potassium inwardly-rectifying channel subfamily J member 9 [K05002]
* KCNJ11 (102185938): potassium inwardly-rectifying channel subfamily J member 11 [K05004]
* GNRH2P (102171992): gonadotropin-releasing hormone [K05252]
* GNRH1 (102180494): gonadotropin-releasing hormone [K05252]
* PLCB2 (102169966): 1-phosphatidylinositol 4,5-bisphosphate phosphodiesterase beta-2 isoform X1 [K05858; EC 3.1.4.11]
* PLCB4 (102180505): 1-phosphatidylinositol 4,5-bisphosphate phosphodiesterase beta-4 isoform X1 [K05858; EC 3.1.4.11]
* PLCB1 (102188148): 1-phosphatidylinositol 4,5-bisphosphate phosphodiesterase beta-1 isoform X1 [K05858; EC 3.1.4.11]
* PLCB3 (102189653): 1-phosphatidylinositol 4,5-bisphosphate phosphodiesterase beta-3 [K05858; EC 3.1.4.11]
* SPP1 (100860805): osteopontin precursor [K06250]
* KRAS (102172519): GTPase KRas isoform X1 [K07827]
* NRAS (102187180): GTPase NRas [K07828]
* KISS1R (106502331): KISS1 receptor [K08374]
* LHB (102180531): lutropin subunit beta [K08521]
* CGA (102181038): glycoprotein hormones alpha chain [K08522]
* ESR2 (100860823): estrogen receptor beta [K08551]
* PRKCB (102172114): protein kinase C beta type isoform X2 [K19662; EC 2.7.11.13]
* PRKCG (102175984): protein kinase C gamma type [K19663; EC 2.7.11.13]
* KISS1 (100860861): metastasis-suppressor KiSS-1 [K23140]
